MapMan bin: Lipid metabolism > lipid degradation > glycerol metabolism > FAD-dependent glycerol-3-phosphate dehydrogenase
Species: Secale cereale
Database: MapMan bin assignment (PLAZA 5.0)
Identifier: 5.7.4.4
Parent bin: Lipid metabolism > lipid degradation > glycerol metabolism

Genes assigned to this bin (3):
- GWHGASIY005837
- GWHGASIY005843
- GWHGASIY041600
